Lipopolysaccharide biosynthesis in Bordetella flabilis

Class: Bacterial outer membrane biogenesis. Proteins placed by automatic annotation (unreviewed entries).

Member: 3-deoxy-8-phosphooctulonate synthase (EC 2.5.1.55). Genes: kdsA (BAU07_17975, A0A193GHJ4)
  D-arabinose 5-phosphate + phosphoenolpyruvate + H2O = 3-deoxy-alpha-D-manno-2-octulosonate-8-phosphate + phosphate [RHEA:14053]
